Butanoate metabolism in Cytobacillus horneckiae

Class: Lipid metabolism. Proteins placed by automatic annotation (unreviewed entries).

Other members. Genes: CWS20_18540 (A0A2N0ZDC0), CWS20_14685 (A0A2N0ZG23)
